Organism: Cellulomonas hominis. Proteins placed by automatic annotation (unreviewed entries).

Sub-pathway: AMP from ADP
Step 1 of 1: adenylate kinase (EC 2.7.4.3). Genes: adk (CHO01_25850, A0A511FDX5)
  AMP + ATP = 2 ADP [RHEA:12973]

Sub-pathway: AMP from adenine
Step 1 of 1: adenine phosphoribosyltransferase (EC 2.4.2.7). Genes: apt (CHO01_01150, A0A511F6T6)
  AMP + diphosphate = 5-phospho-alpha-D-ribose 1-diphosphate + adenine [RHEA:16609]

Pathway: AMP biosynthesis via salvage pathway (purine metabolism) in Cellulomonas hominis.
